AGORA2 Anaerococcus hydrogenalis ACS 025 V Sch4, a genome-scale metabolic model of Anaerococcus hydrogenalis ACS 025 V Sch4: subsystems with one or two reactions

- 2-Chloro-cis,cis-muconate + H+ <-> Hydrochloric Acid + trans-4-Carboxymethylenebut-2-en-4-olide in the cytosol. 2-chloro-2,5-dihydro-5-oxofuran-2-acetate lyase (decyclizing), encoded by WP_004818409.1.
- 2-Chloro-2,5-dihydro-5-oxofuran-2-acetate <-> 3-Chloro-cis,cis-muconate + H+ in the cytosol. (2R)-2-chloro-2,5-dihydro-5-oxofuran-2-acetate lyase (ring-opening), encoded by WP_004818409.1.
Subsystem: Chlorocyclohexane and chlorobenzene degradation

- (Hydroxymethylphenyl)succinyl-CoA + NAD+ <-> Benzoylsuccinyl-CoA + H+ + NADH in the cytosol. (3S)-3-Hydroxyacyl-CoA:NAD+ oxidoreductase, encoded by HMPREF9246_RS08645 or HMPREF9246_RS08115.
- 4-Methylmuconolactone <-> 3-Methylmuconolactone in the cytosol. 4-Carboxymethyl-4-methylbut-2-en-1,4-olide methylmutase, encoded by WP_004817161.1.
Subsystem: Toluene degradation

- 3-hydroxypropanoyl-CoA(4-) <-> H2O + acryloyl-CoA(4-) in the cytosol. 3-Hydroxypropionyl-CoA hydro-lyase, encoded by WP_004817869.1.
- 3-hydroxypropanoyl-CoA(4-) + ADP + phosphate <-> 3-hydroxypropionate + ATP + CoA in the cytosol. 3-Hydroxypropionyl-CoA Synthatase, encoded by HMPREF9246_RS07005.
Subsystem: Carbon fixation pathways in prokaryotes

- CMP-N-acetyl-beta-neuraminate(2-) + alpha-N-acetylneuraminosyl-(2->3)-beta-D-galactosyl-(1->4)-beta-D-glucosylceramide(1-) <-> CMP + GD3 + H+ in the cytosol. CMP-N-acetylneuraminate:alpha-N-acetylneuraminyl-2,3-beta-D-galactoside alpha-2,8-N-acetylneuraminyltransferase, encoded by HMPREF9246_RS03155.
- alpha-N-Acetylneuraminyl-2,3-beta-D-galactosyl-R + CMP-N-acetyl-beta-neuraminate(2-) <-> alpha-N-Acetylneuraminyl-2,8-alpha-N-acetylneuraminyl-2,3-beta-D- galactosyl-R + CMP + H+ in the cytosol. CMP-N-acetylneuraminate:alpha-N-acetylneuraminyl-2,3-beta-D-galactoside alpha-2,8-N-acetylneuraminyltransferase, encoded by HMPREF9246_RS03155.
Subsystem: N-glycan degradation

- H2O + H+ + Sepiapterin <-> Ammonium + Xanthopterin-B2 in the cytosol. Sepiapterin aminohydrolase, encoded by HMPREF9246_RS02870.
Subsystem: Tetrahydrobiopterin metabolism

- O-Acetyl-L-serine + trans-Zeatin <-> Acetate + H+ + Lupinate in the cytosol. O-Acetyl-L-serine acetate-lyase (adding N6-substituted adenine), encoded by WP_004817204.1.
Subsystem: Zeatin biosynthesis

- Biuret + H2O <-> Allophanate + Ammonium in the cytosol. biuret amidohydrolase, encoded by HMPREF9246_RS07495 or def [WP_004818110.1].
- Biuret + H2O + H+ <-> CO2 + Ammonium + Urea in the cytosol. Biuret amidohydrolase, encoded by def [WP_004818110.1] or HMPREF9246_RS07495.
Subsystem: Atrazine degradation

- 25(S)-trihydroxycoprostanoyl-CoA + NAD+ <-> 3a,7a-Dihydroxy-5b-24-oxocholestanoyl-CoA + H+ + NADH in the cytosol. 3alpha,7alpha,24-trihydroxy-5beta-cholestanoyl-CoA oxidoreductase (NAD), encoded by HMPREF9246_RS08645 or HMPREF9246_RS08115.
Subsystem: Steroid metabolism

- L-Glutamyl-tRNA(Glu) + H+ + NADPH -> L-Glutamate 1-semialdehyde + NADP+ + tRNA (Glu) in the cytosol. glutamyl-tRNA reductase (EC 1.2.1.70), encoded by HMPREF9246_RS01230 or WP_004816277.1.
- ATP + L-glutamate + tRNA (Glu) -> AMP + L-Glutamyl-tRNA(Glu) + Diphosphate in the cytosol. Glutamyl-tRNA synthetase (EC 6.1.1.17), encoded by HMPREF9246_RS00220.
Subsystem: tRNA Charging

- H2O + NAD+ + trans-Citral <-> Geranic acid + 2 H+ + NADH in the cytosol. geranial:NAD+ oxidoreductase, encoded by WP_004818851.1 or HMPREF9246_RS09530.
- 3-Hydroxy-5-methylhex-4-enoyl-CoA + NAD+ <-> 5-Methyl-3-oxo-4-hexenoyl-CoA + H+ + NADH in the cytosol. 3-hydroxy-5-methylhex-4-enoyl-CoA:NAD+ oxidoreductase, encoded by HMPREF9246_RS08645 or HMPREF9246_RS08115.
Subsystem: Geraniol degradation

- H2O + NAD+ + Ammonium <-> 2 H+ + Hydroxylamine + NADH in the cytosol. NADH:hydroxylamine oxidoreductase, encoded by WP_004817802.1 or HMPREF9246_RS06705.
Subsystem: Nitrogen metabolism

- 5(S)-HPETE(1-) + 2 Reduced glutathione -> 5(S)-HETE + Oxidized glutathione + H2O in the cytosol. Glutathione Peroxidase (EC 1.11.1.9), encoded by CJ192_RS05890 [WP_004818006.1].
Subsystem: Arachidonic acid metabolism

- H2O + Isochorismate -> 2,3-Dihydro-2,3-dihydroxybenzoate + Pyruvate in the cytosol. isochorismatase (EC 3.3.2.1), encoded by WP_004818012.1 or HMPREF9246_RS06430.
Subsystem: Biosynthesis of siderophore group nonribosomal peptides

- CTP + 3-Deoxy-D-manno-2-octulosonate -> CMP-3-deoxy-D-manno-octulosonate + Diphosphate in the cytosol. 3-deoxy-manno-octulosonate cytidylyltransferase (EC 2.7.7.38), encoded by WP_004817063.1 or HMPREF9246_RS03960.
Subsystem: Lipopolysaccharide biosynthesis

- L-gulono-1,4-lactone + H2O <-> L-gulonate + H+ in the cytosol. L-Gulono-1,4-lactone lactonohydrolase, encoded by WP_004816382.1.
Subsystem: Ascorbate and aldarate metabolism

- Protein serine <-> [Protein]-D-serine in the cytosol. [Protein]-L-serine epimerase, encoded by HMPREF9246_RS04495 or murI [WP_004817104.1].
- ATP + Protein histidine -> ADP + H+ + Protein N-pros-phosphohistidine in the cytosol. ATP:protein-L-histidine N(pi)-phosphotransferase, encoded by WP_004818172.1 or HMPREF9246_RS07535.
Subsystem: Histone phosphorylation

- H2O + myo-inositol hexakisphosphate(12-) <-> myo-inositol 1,3,4,5,6-pentakisphosphate(10-) + phosphate in the cytosol. myo-Inositol-hexakisphosphate 6-phosphohydrolase, encoded by HMPREF9246_RS02460.
Subsystem: Inositol phosphate metabolism

- cis-2-Methyl-5-isopropylhexa-2,5-dienal + H2O + NAD+ <-> cis-2-Methyl-5-isopropylhexa-2,5-dienoic acid + 2 H+ + NADH in the cytosol. cis-2-Methyl-5-isopropylhexa-2,5-dienal dehydrogenase, encoded by HMPREF9246_RS09530 or WP_004818851.1.
- H2O + NAD+ + trans-2-Methyl-5-isopropylhexa-2,5-dienal <-> 2 H+ + NADH + trans-2-Methyl-5-isopropylhexa-2,5-dienoic acid in the cytosol. trans-2-Methyl-5-isopropylhexa-2,5-dienal dehydrogenase, encoded by HMPREF9246_RS09530 or WP_004818851.1.
Subsystem: Limonene and pinene degradation

- H2O + N-Methyl-2-oxoglutaramate <-> 2-Oxoglutarate + methylammonium in the cytosol. N-Methyl-2-oxoglutaramate methylamidohydrolase, encoded by WP_004817941.1.
Subsystem: Primary amine metabolism

- H2O + Diphosphate -> H+ + 2 phosphate in the cytosol. Inorganic Diphosphatase (EC 3.6.1.1), no gene assigned.
- H2O + triphosphate(5-) -> H+ + phosphate + Diphosphate in the cytosol. Inorganic Triphosphatase (EC 3.6.1.25), no gene assigned.
Subsystem: Oxidative phosphorylation

- ADP + H+ + alpha-D-Ribose 5-phosphate <-> ADPribose + phosphate in the cytosol. ADP:D-ribose-5-phosphate adenylyltransferase, encoded by HMPREF9246_RS07395.
- ATP + alpha-D-Ribose 5-phosphate <-> ADP + H+ + D-Ribose 1,5-bisphosphate in the cytosol. ATP:D-ribose-5-phosphate 1-phosphotransferase, encoded by CJ192_RS02860 [WP_004816370.1] or HMPREF9246_RS03245.
Subsystem: Nucleotide sugar metabolism

- choloyl-CoA(4-) + H2O -> Cholate + CoA + H+ in the cytosol. Palmitoyl Coenzyme A Hydrolase, encoded by HMPREF9246_RS07005.
- NAD+ + 5beta-cholestane-3alpha,7alpha,26-triol <-> H+ + NADH + 3alpha,7alpha-dihydroxy-5beta-cholestan-26-al in the cytosol. Alcohol Dehydrogenase Bile Acid Biosynthesis, encoded by HMPREF9246_RS07095 or HMPREF9246_RS07380.
Subsystem: Bile acid synthesis

- H2O + Sedoheptulose 1,7-bisphosphate -> phosphate + Sedoheptulose 7-phosphate in the cytosol. Sedoheptulose 1,7-bisphosphate 1-phosphohydrolase, encoded by WP_004818668.1.
Subsystem: Carbon fixation in photosynthetic organisms

- H2O + Se-Adenosylselenohomocysteine -> Adenosine + Selenohomocysteine in the cytosol. Se-Adenosylselenohomocysteine Hydrolase (EC 3.3.1.1), encoded by WP_004818012.1 or HMPREF9246_RS06430.
Subsystem: Selenoamino acid metabolism

- L-arginine + Taurine <-> Ornithine + Taurocyamine in the cytosol. L-arginine:taurine amidinotransferase, encoded by HMPREF9246_RS03635 or HMPREF9246_RS06745 or WP_004816906.1.
Subsystem: Taurine and hypotaurine metabolism

- 2,4-Diaminopentanoate + H2O + NAD+ <-> 2-Amino-4-oxopentanoate + H+ + NADH + Ammonium in the cytosol. D-threo-2,4-diaminopentanoate:NAD+ oxidoreductase (deaminating), encoded by WP_004818841.1.
- 2,4-Diaminopentanoate + H2O + NADP+ <-> 2-Amino-4-oxopentanoate + H+ + NADPH + Ammonium in the cytosol. D-threo-2,4-diaminopentanoate:NADP+ oxidoreductase(phosphorylating), encoded by WP_004818841.1.
Subsystem: D-Arginine and D-ornithine metabolism

- Hydrogen peroxide + Reduced thioredoxin -> 2 H2O + Oxidized thioredoxin in the cytosol. hydrogen peroxide reductase (thioredoxin) (EC 1.11.1.7), encoded by HMPREF9246_RS06735 or HMPREF9246_RS01610.
Subsystem: ROS detoxification

- ATP + D-glycerate -> 3-Phospho-D-glycerate + ADP + H+ in the cytosol. ATP:(R)-Glycerate 3-Phosphotransferase Ec:2.7.1.31, encoded by HMPREF9246_RS00375 or (HMPREF9246_RS04795 or WP_004817229.1) or HMPREF9246_RS06905.
Subsystem: Unassigned